Organism: Moorena bouillonii PNG. Proteins placed by automatic annotation (unreviewed entries).

Sub-pathway: CoA from (R)-pantothenate
Step 1 of 5: pantothenate kinase (EC 2.7.1.33). Genes: coaX (BJP37_22490, A0A1U7N604)
  (R)-pantothenate + ATP = (R)-4'-phosphopantothenate + ADP + H(+) [RHEA:16373]
Step 3 of 5: phosphopantothenoylcysteine decarboxylase (EC 4.1.1.36); phosphopantothenate--cysteine ligase (CTP) (EC 6.3.2.5). Genes: coaBC (BJP37_15140, A0A1U7N2I2)
  N-[(R)-4-phosphopantothenoyl]-L-cysteine + H(+) = (R)-4'-phosphopantetheine + CO2 [RHEA:16793]
  (R)-4'-phosphopantothenate + L-cysteine + CTP = N-[(R)-4-phosphopantothenoyl]-L-cysteine + CMP + diphosphate + H(+) [RHEA:19397]
Step 4 of 5: pantetheine-phosphate adenylyltransferase (EC 2.7.7.3). Genes: coaD (BJP37_27205, A0A1U7N888)
  (R)-4'-phosphopantetheine + ATP + H(+) = 3'-dephospho-CoA + diphosphate [RHEA:19801]
Step 5 of 5: dephospho-CoA kinase (EC 2.7.1.24). Genes: coaE (BJP37_18385, A0A1U7N417)
  3'-dephospho-CoA + ATP = ADP + CoA + H(+) [RHEA:18245]

Pathway: coenzyme A biosynthesis (cofactor biosynthesis) in Moorena bouillonii PNG.
